Menaquinone biosynthesis in Massilia forsythiae

Class: Quinol/quinone metabolism. Proteins placed by automatic annotation (unreviewed entries).

Sub-pathway: menaquinol from 1,4-dihydroxy-2-naphthoate
Step 2 of 2: demethylmenaquinone methyltransferase (EC 2.1.1.163); 2-methoxy-6-polyprenyl-1,4-benzoquinol methylase (EC 2.1.1.201). Genes: ubiE (HH212_05815, A0A7Z2VUZ7)
  a 2-demethylmenaquinol + S-adenosyl-L-methionine = a menaquinol + S-adenosyl-L-homocysteine + H(+) [RHEA:42640]
  a 2-methoxy-6-(all-trans-polyprenyl)benzene-1,4-diol + S-adenosyl-L-methionine = a 5-methoxy-2-methyl-3-(all-trans-polyprenyl)benzene-1,4-diol + S-adenosyl-L-homocysteine + H(+) [RHEA:28286]
